Steroid biosynthesis - Phocoena phocoena (harbor porpoise)
KEGG pathway pphc00100
Organism: Phocoena phocoena (harbor porpoise) (Eukaryotes > Animals > Mammals > Artiodactyla)
Derived from the reference map by orthology, which does not show that the pathway is active here.
Only part of this genome's gene assignments is listed here.
Class: Metabolism > Lipid metabolism

[Cholesterol biosynthesis, FPP => cholesterol (module M00101, complete in this genome)]
1. trans,trans-Farnesyl diphosphate => Presqualene diphosphate. 2 trans,trans-Farnesyl diphosphate <=> Diphosphate + Presqualene diphosphate (R00702, EC 2.5.1.21). Catalysed by farnesyl-diphosphate farnesyltransferase: FDFT1 (136124129).
2. Presqualene diphosphate => Squalene. Presqualene diphosphate + NADPH + H+ <=> Diphosphate + Squalene + NADP+ (R02872, EC 2.5.1.21). Catalysed by farnesyl-diphosphate farnesyltransferase: FDFT1.
3. Squalene => (S)-2,3-Epoxysqualene. Squalene + Oxygen + [Reduced NADPH---hemoprotein reductase] <=> (S)-2,3-Epoxysqualene + [Oxidized NADPH---hemoprotein reductase] + H2O (R02874, EC 1.14.14.17). Catalysed by squalene monooxygenase: SQLE (136136815).
4. (S)-2,3-Epoxysqualene <=> Lanosterol (R03199, EC 5.4.99.7). Catalysed by lanosterol synthase: LSS (136122206).
5. Lanosterol => 4,4-Dimethyl-5alpha-cholesta-8,14,24-trien-3beta-ol. Lanosterol + 3 [Reduced NADPH---hemoprotein reductase] + 3 Oxygen <=> 4,4-Dimethyl-5alpha-cholesta-8,14,24-trien-3beta-ol + Formate + 3 [Oxidized NADPH---hemoprotein reductase] + 4 H2O (R05640, EC 1.14.14.154). Catalysed by sterol 14alpha-demethylase: CYP51A1 (136128010).
6. 4,4-Dimethyl-5alpha-cholesta-8,14,24-trien-3beta-ol => 14-Demethyllanosterol. 14-Demethyllanosterol + NADP+ <=> 4,4-Dimethyl-5alpha-cholesta-8,14,24-trien-3beta-ol + NADPH + H+ (R05639, EC 1.3.1.70). Catalysed by Delta14-sterol reductase: TM7SF2 (136126484); Delta14-sterol reductase (lamin-B receptor): LBR (136122100).
7. 14-Demethyllanosterol => 4alpha-Methylzymosterol-4-carboxylate. 14-Demethyllanosterol + 6 Ferrocytochrome b5 + 3 Oxygen + 6 H+ <=> 4alpha-Methylzymosterol-4-carboxylate + 6 Ferricytochrome b5 + 4 H2O (R07509, EC 1.14.18.9). Catalysed by methylsterol monooxygenase: MSMO1 (136123518).
8. 4alpha-Methylzymosterol-4-carboxylate => 3-Keto-4-methylzymosterol. 4alpha-Methylzymosterol-4-carboxylate + NADP+ <=> 3-Keto-4-methylzymosterol + NADPH + H+ + CO2 (R07494, EC 1.1.1.170). Catalysed by sterol-4alpha-carboxylate 3-dehydrogenase (decarboxylating): NSDHL (136142899).
9. 3-Keto-4-methylzymosterol => 4alpha-Methylzymosterol. 3-Keto-4-methylzymosterol + NADPH + H+ <=> 4alpha-Methylzymosterol + NADP+ (R07495, EC 1.1.1.270). Catalysed by 17beta-estradiol 17-dehydrogenase / 3beta-hydroxysteroid 3-dehydrogenase: HSD17B7 (136126321).
10. 4alpha-Methylzymosterol => 4alpha-Carboxy-5alpha-cholesta-8,24-dien-3beta-ol. 4alpha-Methylzymosterol + 6 Ferrocytochrome b5 + 3 Oxygen + 6 H+ <=> 4alpha-Carboxy-5alpha-cholesta-8,24-dien-3beta-ol + 6 Ferricytochrome b5 + 4 H2O (R12403, EC 1.14.18.9). Catalysed by methylsterol monooxygenase: MSMO1.
11. 4alpha-Carboxy-5alpha-cholesta-8,24-dien-3beta-ol => Zymosterone. 4alpha-Carboxy-5alpha-cholesta-8,24-dien-3beta-ol + NADP+ <=> Zymosterone + NADPH + H+ + CO2 (R12404, EC 1.1.1.170). Catalysed by sterol-4alpha-carboxylate 3-dehydrogenase (decarboxylating): NSDHL.
12. Zymosterone => Zymosterol. Zymosterone + NADPH + H+ <=> Zymosterol + NADP+ (R12405, EC 1.1.1.270). Catalysed by 17beta-estradiol 17-dehydrogenase / 3beta-hydroxysteroid 3-dehydrogenase: HSD17B7.
13. Zymosterol <=> 5alpha-Cholest-8-en-3beta-ol. Zymosterol + NADPH + H+ <=> 5alpha-Cholest-8-en-3beta-ol + NADP+ (R07498, EC 1.3.1.72). Catalysed by Delta24-sterol reductase: DHCR24 (136126572).
14. 5alpha-Cholest-8-en-3beta-ol => Lathosterol. Lathosterol <=> 5alpha-Cholest-8-en-3beta-ol (R03353, EC 5.3.3.5). Catalysed by cholestenol Delta-isomerase: EBP (136142854).
15. Lathosterol => 7-Dehydrocholesterol. Lathosterol + 2 Ferrocytochrome b5 + Oxygen + 2 H+ <=> 7-Dehydrocholesterol + 2 Ferricytochrome b5 + 2 H2O (R07215, EC 1.14.19.20). Catalysed by Delta7-sterol 5-desaturase: SC5D (136127390).
16. 7-Dehydrocholesterol => Cholesterol. Cholesterol + NAD+ <=> 7-Dehydrocholesterol + NADH + H+ (R01451, EC 1.3.1.21). Catalysed by 7-dehydrocholesterol reductase: DHCR7 (136126560). Alternatively: Cholesterol + NADP+ <=> 7-Dehydrocholesterol + NADPH + H+ (R01456, EC 1.3.1.21). Catalysed by 7-dehydrocholesterol reductase: DHCR7.

[Cholecalciferol biosynthesis (module M00103, complete in this genome)]
1. 7-Dehydrocholesterol => Vitamin D3. 7-Dehydrocholesterol + hn <=> Vitamin D3 (R03311). Non-enzymatic.
2. Vitamin D3 => Calcidiol. Calcidiol + [Oxidized NADPH---hemoprotein reductase] + H2O <=> Vitamin D3 + [Reduced NADPH---hemoprotein reductase] + Oxygen (R03611, EC 1.14.14.24). Catalysed by vitamin D 25-hydroxylase: CYP2R1 (136127290).
3. Calcidiol => Calcitriol. Calcidiol + 2 Reduced adrenal ferredoxin + 2 H+ + Oxygen <=> Calcitriol + Oxidized adrenal ferredoxin + H2O (R03610, EC 1.14.15.18). Catalysed by calcidiol 1-monooxygenase (25-hydroxyvitamin D3 1alpha-hydroxylase): CYP27B1 (136131140).

[Further reactions]
  Obtusifoliol => 4alpha-Methyl-5alpha-ergosta-8,14,24(28)-trien-3beta-ol. Obtusifoliol + 3 [Reduced NADPH---hemoprotein reductase] + 3 Oxygen <=> 4alpha-Methyl-5alpha-ergosta-8,14,24(28)-trien-3beta-ol + Formate + 3 [Oxidized NADPH---hemoprotein reductase] + 4 H2O (R05731, EC 1.14.14.154). Catalysed by sterol 14alpha-demethylase: CYP51A1.
  4alpha-Methyl-5alpha-ergosta-8,14,24(28)-trien-3beta-ol => 4alpha-Methylfecosterol. 4alpha-Methyl-5alpha-ergosta-8,14,24(28)-trien-3beta-ol + NADPH + H+ <=> 4alpha-Methylfecosterol + NADP+ (R07483, EC 1.3.1.70). Catalysed by Delta14-sterol reductase: TM7SF2.
  4alpha-Methylfecosterol <=> 24-Methylenelophenol (R07484, EC 5.3.3.5). Catalysed by cholestenol Delta-isomerase: EBP.
  Delta7-Avenasterol => 5-Dehydroavenasterol. Delta7-Avenasterol + 2 Ferrocytochrome b5 + Oxygen + 2 H+ <=> 5-Dehydroavenasterol + 2 Ferricytochrome b5 + 2 H2O (R07486, EC 1.14.19.20). Catalysed by Delta7-sterol 5-desaturase: SC5D.
  5-Dehydroavenasterol <=> Isofucosterol (R07487, EC 1.3.1.21). Catalysed by 7-dehydrocholesterol reductase: DHCR7.
  Isofucosterol => beta-Sitosterol. Isofucosterol + NADPH + H+ <=> beta-Sitosterol + NADP+ (R07488, EC 1.3.1.-). Catalysed by Delta24-sterol reductase: DHCR24.
  Episterol => 5-Dehydroepisterol. Episterol + 2 Ferrocytochrome b5 + Oxygen + 2 H+ <=> 5-Dehydroepisterol + 2 Ferricytochrome b5 + 2 H2O (R07491, EC 1.14.19.20). Catalysed by Delta7-sterol 5-desaturase: SC5D.
  5-Dehydroepisterol <=> 24-Methylenecholesterol (R07492, EC 1.3.1.21). Catalysed by 7-dehydrocholesterol reductase: DHCR7.
  24-Methylenecholesterol => Campesterol. 24-Methylenecholesterol + NADPH + H+ <=> Campesterol + NADP+ (R07493, EC 1.3.1.-). Catalysed by Delta24-sterol reductase: DHCR24.
  Episterol => 5,7,24(28)-Ergostatrienol. Episterol + 2 Ferrocytochrome b5 + Oxygen + 2 H+ <=> 5,7,24(28)-Ergostatrienol + 2 Ferricytochrome b5 + 2 H2O (R07505). Catalysed by Delta7-sterol 5-desaturase: SC5D.
  24-Methylenecholesterol => 24-epi-Campesterol. 24-Methylenecholesterol + NADPH + H+ <=> 24-epi-Campesterol + NADP+ (R11096, EC 1.3.1.-). Catalysed by Delta24-sterol reductase: DHCR24.
  Lanosterol <=> 24,25-Dihydrolanosterol. Lanosterol + NADPH + H+ <=> 24,25-Dihydrolanosterol + NADP+ (R03689, EC 1.3.1.72). Catalysed by Delta24-sterol reductase: DHCR24.
  Lanosterol => 4,4-Dimethyl-5alpha-cholesta-8,14,24-trien-3beta-ol. Lanosterol + 6 Reduced ferredoxin + 6 H+ + 3 Oxygen <=> 4,4-Dimethyl-5alpha-cholesta-8,14,24-trien-3beta-ol + Formate + 6 Oxidized ferredoxin + 4 H2O (R12323, EC 1.14.15.36). Catalysed by sterol 14alpha-demethylase: CYP51A1.
  14-Demethyllanosterol <=> 4,4-Dimethyl-5alpha-cholesta-8-en-3beta-ol. 14-Demethyllanosterol + NADPH + H+ <=> 4,4-Dimethyl-5alpha-cholesta-8-en-3beta-ol + NADP+ (R07499, EC 1.3.1.72). Catalysed by Delta24-sterol reductase: DHCR24.
  Zymosterol <=> 5alpha-Cholesta-7,24-dien-3beta-ol (R04804, EC 5.3.3.5). Catalysed by cholestenol Delta-isomerase: EBP.
  7-Dehydrodesmosterol <=> 7-Dehydrocholesterol. 7-Dehydrodesmosterol + NADPH + H+ <=> 7-Dehydrocholesterol + NADP+ (R07507, EC 1.3.1.72). Catalysed by Delta24-sterol reductase: DHCR24.
  Lathosterol <=> 5alpha-Cholesta-7,24-dien-3beta-ol. Lathosterol + NADP+ <=> 5alpha-Cholesta-7,24-dien-3beta-ol + NADPH + H+ (R05703, EC 1.3.1.72). Catalysed by Delta24-sterol reductase: DHCR24.
  Cholesterol <=> Desmosterol. Cholesterol + NADP+ <=> Desmosterol + H+ + NADPH (R01457, EC 1.3.1.72). Catalysed by Delta24-sterol reductase: DHCR24.
  Cholesterol ester => Cholesterol. Cholesterol ester + H2O <=> Cholesterol + Fatty acid (R01462, EC 3.1.1.13). Catalysed by lysosomal acid lipase/cholesteryl ester hydrolase: LIPA (136136392); bile salt-stimulated lipase: CEL (136124116).
  Calcidiol => Secalciferol. Calcidiol + 2 Reduced adrenal ferredoxin + 2 H+ + Oxygen <=> Secalciferol + 2 Oxidized adrenal ferredoxin + H2O (R09516, EC 1.14.15.16). Catalysed by vitamin D3 24-hydroxylase: CYP24A1 (136135437).
  Calcitriol => Calcitetrol. Calcitriol + 2 Reduced adrenal ferredoxin + 2 H+ + Oxygen <=> Calcitetrol + 2 Oxidized adrenal ferredoxin + H2O (R09515, EC 1.14.15.16). Catalysed by vitamin D3 24-hydroxylase: CYP24A1.

[Modules complete in this genome]
  Cholecalciferol biosynthesis (M00103)
  Cholesterol biosynthesis, FPP => cholesterol (M00101)
